# Base excision repair - Novilysobacter avium
KEGG pathway lavi03410
Organism: Novilysobacter avium (Prokaryotes > Bacteria > other Gammaproteobacteria > Novilysobacter)
The steps and any description are KEGG's general ones. This genome's genes are matched to them by orthology.
Class: Genetic Information Processing > Replication and repair

Genes
* nth (INQ42_08590): endonuclease III [K10773; EC 3.2.2.-, 4.2.99.18]
* ung (INQ42_00975): uracil-DNA glycosylase [K03648; EC 3.2.2.27]
* mutY (INQ42_04705): A/G-specific adenine glycosylase [K03575; EC 3.2.2.31]
* INQ42_06435: DNA-3-methyladenine glycosylase [K03652; EC 3.2.2.21]
* mutM (INQ42_01180): bifunctional DNA-formamidopyrimidine glycosylase/DNA-(apurinic or apyrimidinic site) lyase [K10563; EC 3.2.2.23, 4.2.99.18]
* INQ42_09685: DNA-3-methyladenine glycosylase I [K01246; EC 3.2.2.20]
* INQ42_05495: UdgX family uracil-DNA binding protein [K21929; EC 3.2.2.27]
* xth (INQ42_00830): exodeoxyribonuclease III [K01142; EC 3.1.11.2]
* xth (INQ42_01285): exodeoxyribonuclease III [K01142; EC 3.1.11.2]
* polA (INQ42_00735): DNA polymerase I [K02335; EC 2.7.7.7]
* recJ (INQ42_07060): single-stranded-DNA-specific exonuclease RecJ [K07462; EC 3.1.-.-]
* ligA (INQ42_07505): NAD-dependent DNA ligase LigA [K01972; EC 6.5.1.2]
